A KEGG organism pathway
Organism: Trichechus manatus latirostris (Florida manatee) (Eukaryotes > Animals > Mammals > other Eutheria)
Projected from a reference pathway through KEGG orthologs, so not all of it need apply to this organism.

Interactions and regulation (reference wiring, genes placed by orthology):
- APP binds NAE1 and APBB1.
- APP inhibits GAPDH.
- MAPT inhibits NDUFV1 group (NDUFV1, NDUFV2, NDUFV3, NDUFA1, NDUFA2, NDUFA3, COXFA4L2, COXFA4, NDUFA5, NDUFA7, NDUFA8, NDUFA9, NDUFA10, NDUFAB1, NDUFA11, NDUFA12, NDUFA13, NDUFB1, NDUFB2, NDUFB3, NDUFB4, NDUFB5, NDUFB6, NDUFB7, NDUFB8, NDUFB9, NDUFB10, NDUFB11, NDUFS1, NDUFS2, NDUFS3, NDUFS4, NDUFS5, NDUFS6, NDUFS7, NDUFS8, NDUFC1, NDUFC2, 111821539 [NDUFA1]).
- Manganese(2+) inhibits SDHA group (SDHA, SDHB, SDHC, SDHD).
- RTN3/101340873 [RTN4]/111821300 [RTN4] inhibits BACE1/101360622 [BACE2].
- Hg inhibits MME.
- The complex of APOE + LPL activates LRP1.
- Amyloid beta protein 40/Amyloid beta protein 42 activates PPID.
- Amyloid beta protein 40/Amyloid beta protein 42 inhibits COX7A2L group (COX7A2L, 101346963 [COX4], 101351241 [COX4], 101357118 [COX5A], 101343047 [COX5B], 101358698 [COX6A], 101358762 [COX6A], 101357728 [COX6B], 101349067 [COX6B], 101354643 [COX6C], 101346028 [COX7A], 101353725 [COX7B], 101355622 [COX7B], 101347679 [COX7B], 111821449 [COX7B], 101345533 [COX7C], 111821885 [COX8]) and HSD17B10.
- PPID activates VDAC1 group (VDAC1, VDAC2, VDAC3, SLC25A6, SLC25A31, SLC25A5, SLC25A4, PPIF).
- 101355182 [CYC] group (101355182 [CYC], 101354940 [CYC], 101340375 [CYC], 101351271 [CYC]) activates CASP9.
- CASP9 activates CASP3.
- APAF1 activates CASP9.
- Amyloid beta protein 40/Amyloid beta protein 42 activates FAS/TNFRSF1A, CHRM1 group (CHRM1, CHRM3, CHRM5, GRM5), AGER, GRIN1 group (GRIN1, GRIN2A, GRIN2B, GRIN2C, GRIN2D), CACNA1C group (CACNA1C, CACNA1D, CACNA1F, CACNA1S) and 101347897 [CHRNA7].
- Amyloid beta protein 40/Amyloid beta protein 42 indirectly activates DKK1/DKK2/DKK4.
- CHRM1 group activates 101347192 [GNAQ].
- 101347192 [GNAQ] activates PLCB1 group (PLCB1, PLCB2, PLCB3, PLCB4).
- PLCB1 group activates D-myo-Inositol 1,4,5-trisphosphate.
- D-myo-Inositol 1,4,5-trisphosphate activates ITPR1/ITPR2/ITPR3.
- FAS/TNFRSF1A activates FADD.
- FADD activates CASP8.
- CASP8 activates BID and CASP3.
- DKK1/DKK2/DKK4 inhibits WNT1 group (WNT1, WNT2, WNT2B, WNT3A, WNT3, WNT4, WNT5A, WNT5B, WNT6, WNT7A, WNT7B, WNT8B, WNT8A, WNT9A, WNT9B, WNT10A, WNT10B, WNT11, WNT16).
- WNT1 group activates the complex of LRP5/LRP6 + FZD1 group (FZD1, FZD7, FZD2, FZD3, FZD4, FZD8, FZD5, FZD6, FZD10, FZD9).
- The complex of LRP5/LRP6 + FZD1 group activates DVL3/DVL2/DVL1.
- DVL3/DVL2/DVL1 inhibits GSK3B.
- GSK3B activates MAPT by phosphorylation.
- GSK3B inhibits CTNNB1 by phosphorylation.
- MAPT inhibits TUBA1A group (TUBA1A, TUBA8, TUBAL3, 101350966 [TUBA], 101343251 [TUBA], 101354547 [TUBA], 101354885 [TUBA], 101353946 [TUBA], 101354459 [TUBA]) and TUBB1 group (TUBB1, TUBB4A, TUBB, TUBB4B, TUBB6, 101362075 [TUBB], 101340765 [TUBB], 101351152 [TUBB]).
- AGER activates CYBB/NOX4 and HRAS/KRAS/NRAS.
- HRAS/KRAS/NRAS activates ARAF/BRAF/RAF1.
- ARAF/BRAF/RAF1 activates MAP2K1/MAP2K2 by phosphorylation.
- MAP2K1/MAP2K2 activates MAPK3/MAPK1 by phosphorylation.
- CYBB/NOX4 activates Superoxide.
- Superoxide activates RELA/NFKB1.
- RELA/NFKB1 induces expression of NOS2, PTGS2, TNF, IL6, IL1A/IL1B and CSF1.
- Calcium cation activates PPP3CB group (PPP3CB, PPP3CA, PPP3CC, PPP3R1, PPP3R2), NOS1, CAPN1/CAPN2 and CALM2 group (CALM2, CALML6, CALM3, CALM1, CALML4, 101358846 [CALM], 101359111 [CALM]).
- Calcium cation indirectly activates MAPK3/MAPK1.
- MAPK3/MAPK1 activates CASP3.
- CALM2 group activates PPP3CB group.
- PPP3CB group activates BAD by dephosphorylation.
- PPP3CB group activates GSK3B.
- GSK3B activates ARAF/BRAF/RAF1 and MAP2K1/MAP2K2 by phosphorylation.
- NOS1 activates Nitric oxide.
- CAPN1/CAPN2 activates CDK5R1.
- PSEN1/PSEN2 activates RYR3 and ITPR1/ITPR2/ITPR3.
- PSEN1/PSEN2 inhibits EIF2AK3 and ERN1.
- PSEN1/PSEN2 indirectly inhibits ATF6.
- EIF2AK3 activates EIF2S1.
- EIF2S1 activates ATF4.
- ATF4 induces expression of DDIT3.
- ERN1 activates XBP1.
- ERN1 binds TRAF2.
- TRAF2 activates MAP3K5.
- MAP3K5 activates MAP2K7 by phosphorylation.
- MAP2K7 activates MAPK10/MAPK9/MAPK8 by phosphorylation.
- ATF6 induces expression of XBP1 and DDIT3.
- Amyloid beta protein 40/Amyloid beta protein 42 inhibits the complex of PSMA6 group (PSMA6, PSMA2, PSMA4, PSMA7, PSMA8, PSMA5, PSMA1, PSMA3, PSMB6, PSMB7, PSMB3, PSMB2, PSMB5, PSMB1, PSMB4) + PSMC2 group (PSMC2, PSMC1, PSMC4, PSMC6, PSMC3, PSMC5, PSMD2, PSMD1, PSMD3, PSMD9, PSMD12, PSMD11, PSMD6, PSMD7, PSMD13, PSMD4, PSMD14, PSMD8, ADRM1, SEM1).
- 101352646 [CASP12] activates CASP3.
- Zinc cation activates GSK3B.
- Amyloid beta protein 40/Amyloid beta protein 42 activates MAP3K5.
- Fe2+ activates CDK5.
- CDK5 activates GSK3B.
- CDK5 activates MAPT by phosphorylation.
- CDK5R1 activates MAPT by phosphorylation.
- CASP3 activates MAPT.
- CASP7 activates MAPT.
- PSEN1 activates GSK3B.
- GSK3B inhibits KIF5C group (KIF5C, KIF5A, KIF5B, KLC1, KLC3, KLC2, KLC4) by phosphorylation.
- [Protein]-N(epsilon)-(carboxymethyl)lysine/[Protein]-N(epsilon)-(carboxyethyl)lysine/[Protein]-pyrraline activates AGER.
- AMBRA1 activates BECN1/BECN2 by phosphorylation.
- TNF activates TNFRSF1A.
- INS activates INSR.
- INSR activates IRS1 group (IRS1, IRS2, IRS4, 101362072 [IRS3]) by phosphorylation.
- IRS1 group activates PIK3CB group (PIK3CB, PIK3CA, PIK3CD, PIK3R3, PIK3R2, PIK3R1).
- PIK3CB group activates Phosphatidylinositol-3,4,5-trisphosphate.
- Phosphatidylinositol-3,4,5-trisphosphate activates AKT1/AKT2/AKT3.
- EIF2AK2 inhibits IRS1 group by phosphorylation.
- MAPK10/MAPK9/MAPK8 inhibits IRS1 group by phosphorylation.
- CHUK/IKBKB/IKBKG inhibits IRS1 group by phosphorylation.
- MTOR inhibits the complex of ULK1/ULK2 + ATG13 + RB1CC1 + ATG101 by phosphorylation.
- The complex of BECN1/BECN2 + PIK3R4 + PIK3C3 + ATG14 + NRBF2 activates 1-Phosphatidyl-1D-myo-inositol 3-phosphate.
- 1-Phosphatidyl-1D-myo-inositol 3-phosphate activates WIPI2/WIPI1.
- ATG2B/ATG2A binds WIPI2/WIPI1.

Genes:
- ADAM10 (101350043): disintegrin and metalloproteinase domain-containing protein 10 isoform X4 [K06704; EC 3.4.24.81]
- ADAM17 (101350544): disintegrin and metalloproteinase domain-containing protein 17 isoform X1 [K06059; EC 3.4.24.86]
- APP (101347228): amyloid-beta A4 protein isoform X1 [K04520]
- NAE1 (101344097): NEDD8-activating enzyme E1 regulatory subunit [K04532]
- APBB1 (101349337): amyloid-beta A4 precursor protein-binding family B member 1 [K04529]
- GAPDH (101350847): glyceraldehyde-3-phosphate dehydrogenase [K00134; EC 1.2.1.12]
- BACE1 (101354290): beta-secretase 1 isoform X1 [K04521; EC 3.4.23.46]
- 101360622: beta-secretase 2 [K07747; EC 3.4.23.45]
- RTN3 (101357489): reticulon-3 isoform X3 [K20723]
- 101340873: reticulon-4 [K20720]
- 111821300: reticulon-4-like [K20720]
- PSENEN (101348306): gamma-secretase subunit PEN-2 [K06170]
- PSEN1 (101347137): presenilin-1 isoform X1 [K04505; EC 3.4.23.-]
- PSEN2 (101356799): presenilin-2 [K04522; EC 3.4.23.-]
- NCSTN (101353622): nicastrin isoform X2 [K06171]
- APH1A (101353716): gamma-secretase subunit APH-1A [K06172]
- APH1B (101356207): gamma-secretase subunit APH-1B isoform X1 [K06172]
- IDE (101340940): insulin-degrading enzyme isoform X1 [K01408; EC 3.4.24.56]
- MME (101359371): neprilysin [K01389; EC 3.4.24.11]
- MAPT (101360746): microtubule-associated protein tau isoform X1 [K04380]
- NDUFV1 (101342189): NADH dehydrogenase [ubiquinone] flavoprotein 1, mitochondrial isoform X1 [K03942; EC 7.1.1.2]
- NDUFV2 (101344328): NADH dehydrogenase [ubiquinone] flavoprotein 2, mitochondrial isoform X2 [K03943; EC 7.1.1.2]
- NDUFV3 (101352739): NADH dehydrogenase [ubiquinone] flavoprotein 3, mitochondrial isoform X2 [K03944]
- 111821539: NADH dehydrogenase [ubiquinone] 1 alpha subcomplex subunit 1-like [K03945]
- NDUFA1 (111821167): NADH dehydrogenase [ubiquinone] 1 alpha subcomplex subunit 1 [K03945]
- NDUFA2 (101347434): NADH dehydrogenase [ubiquinone] 1 alpha subcomplex subunit 2 [K03946]
- NDUFA3 (101356399): NADH dehydrogenase [ubiquinone] 1 alpha subcomplex subunit 3 [K03947]
- COXFA4L2 (101341663): NADH dehydrogenase [ubiquinone] 1 alpha subcomplex subunit 4-like 2 [K03948]
- COXFA4 (101356177): cytochrome c oxidase subunit NDUFA4 [K03948]
- NDUFA5 (101362071): NADH dehydrogenase [ubiquinone] 1 alpha subcomplex subunit 5 [K03949]
- NDUFA7 (101342417): NADH dehydrogenase [ubiquinone] 1 alpha subcomplex subunit 7 [K03951]
- NDUFA8 (101351585): NADH dehydrogenase [ubiquinone] 1 alpha subcomplex subunit 8 [K03952]
- NDUFA9 (101352289): NADH dehydrogenase [ubiquinone] 1 alpha subcomplex subunit 9, mitochondrial [K03953]
- NDUFA10 (101347207): NADH dehydrogenase [ubiquinone] 1 alpha subcomplex subunit 10, mitochondrial [K03954]
- NDUFAB1 (101355425): acyl carrier protein, mitochondrial [K03955]
- NDUFA11 (101353746): NADH dehydrogenase [ubiquinone] 1 alpha subcomplex subunit 11 [K03956]
- NDUFA12 (101343020): NADH dehydrogenase [ubiquinone] 1 alpha subcomplex subunit 12 isoform X1 [K11352]
- NDUFA13 (111822042): LOW QUALITY PROTEIN: NADH dehydrogenase [ubiquinone] 1 alpha subcomplex subunit 13 [K11353]
- NDUFB1 (101361940): NADH dehydrogenase [ubiquinone] 1 beta subcomplex subunit 1 [K03957]
- NDUFB2 (101345814): NADH dehydrogenase [ubiquinone] 1 beta subcomplex subunit 2, mitochondrial [K03958]
- NDUFB3 (101343512): NADH dehydrogenase [ubiquinone] 1 beta subcomplex subunit 3 [K03959]
- NDUFB4 (101348161): NADH dehydrogenase [ubiquinone] 1 beta subcomplex subunit 4 [K03960]
- NDUFB5 (101347019): NADH dehydrogenase [ubiquinone] 1 beta subcomplex subunit 5, mitochondrial [K03961]
- NDUFB6 (101361585): NADH dehydrogenase [ubiquinone] 1 beta subcomplex subunit 6 [K03962]
- NDUFB7 (101350430): NADH dehydrogenase [ubiquinone] 1 beta subcomplex subunit 7 [K03963]
- NDUFB8 (101342802): NADH dehydrogenase [ubiquinone] 1 beta subcomplex subunit 8, mitochondrial [K03964]
- NDUFB9 (101348157): NADH dehydrogenase [ubiquinone] 1 beta subcomplex subunit 9 [K03965]
- NDUFB10 (101356612): NADH dehydrogenase [ubiquinone] 1 beta subcomplex subunit 10 [K03966]
- NDUFB11 (101355955): NADH dehydrogenase [ubiquinone] 1 beta subcomplex subunit 11, mitochondrial [K11351]
- NDUFS1 (101354085): NADH-ubiquinone oxidoreductase 75 kDa subunit, mitochondrial isoform X1 [K03934; EC 7.1.1.2]
- NDUFS2 (101348326): NADH dehydrogenase [ubiquinone] iron-sulfur protein 2, mitochondrial [K03935; EC 7.1.1.2]
- NDUFS3 (101355560): NADH dehydrogenase [ubiquinone] iron-sulfur protein 3, mitochondrial [K03936; EC 7.1.1.2]
- NDUFS4 (101349133): NADH dehydrogenase [ubiquinone] iron-sulfur protein 4, mitochondrial [K03937]
- NDUFS5 (101357778): NADH dehydrogenase [ubiquinone] iron-sulfur protein 5 [K03938]
- NDUFS6 (101340730): NADH dehydrogenase [ubiquinone] iron-sulfur protein 6, mitochondrial [K03939]
- NDUFS7 (101347171): NADH dehydrogenase [ubiquinone] iron-sulfur protein 7, mitochondrial [K03940; EC 7.1.1.2]
- NDUFS8 (101341003): NADH dehydrogenase [ubiquinone] iron-sulfur protein 8, mitochondrial [K03941; EC 7.1.1.2]
- NDUFC1 (101346167): NADH dehydrogenase [ubiquinone] 1 subunit C1, mitochondrial [K03967]
- NDUFC2 (101345302): NADH dehydrogenase [ubiquinone] 1 subunit C2 [K03968]
- SDHA (101357812): succinate dehydrogenase [ubiquinone] flavoprotein subunit, mitochondrial isoform X2 [K00234; EC 1.3.5.1]
- SDHB (101353562): succinate dehydrogenase [ubiquinone] iron-sulfur subunit, mitochondrial [K00235; EC 1.3.5.1]
- SDHC (101346550): succinate dehydrogenase cytochrome b560 subunit, mitochondrial [K00236]
- SDHD (101348027): succinate dehydrogenase [ubiquinone] cytochrome b small subunit, mitochondrial isoform X1 [K00237]
- 101349349: cytochrome b-c1 complex subunit Rieske, mitochondrial [K00411; EC 7.1.1.8]
- 101359231: cytochrome c1, heme protein, mitochondrial [K00413]
- 101350351: cytochrome b-c1 complex subunit 1, mitochondrial [K00414]
- 101350954: cytochrome b-c1 complex subunit 2, mitochondrial [K00415]
- 101349519: cytochrome b-c1 complex subunit 6, mitochondrial isoform X1 [K00416]
- 101359862: cytochrome b-c1 complex subunit 7 [K00417]
- 101353511: cytochrome b-c1 complex subunit 8 [K00418]
- 101358587: cytochrome b-c1 complex subunit 9 [K00419]
- 101352977: cytochrome b-c1 complex subunit 10 [K00420]
- 101346963: cytochrome c oxidase subunit 4 isoform 2, mitochondrial [K02263]
- 101351241: cytochrome c oxidase subunit 4 isoform 1, mitochondrial [K02263]
- 101357118: cytochrome c oxidase subunit 5A, mitochondrial [K02264]
- 101343047: cytochrome c oxidase subunit 5B, mitochondrial [K02265]
- 101358698: cytochrome c oxidase subunit 6A2, mitochondrial [K02266]
- 101358762: cytochrome c oxidase subunit 6A1, mitochondrial [K02266]
- 101357728: cytochrome c oxidase subunit 6B2 [K02267]
- 101349067: cytochrome c oxidase subunit 6B1 [K02267]
- 101354643: cytochrome c oxidase subunit 6C [K02268]
- COX7A2L (101355564): cytochrome c oxidase subunit 7A-related protein, mitochondrial [K02270]
- 101346028: cytochrome c oxidase subunit 7A2, mitochondrial [K02270]
- 101353725: cytochrome c oxidase subunit 7B2, mitochondrial [K02271]
- 101355622: cytochrome c oxidase subunit 7B2, mitochondrial-like [K02271]
- 101347679: cytochrome c oxidase subunit 7B, mitochondrial [K02271]
- 111821449: cytochrome c oxidase subunit 7B, mitochondrial-like [K02271]
- 101345533: cytochrome c oxidase subunit 7C, mitochondrial [K02272]
- 111821885: cytochrome c oxidase subunit 8A, mitochondrial [K02273]
- ATP5F1A (101357898): ATP synthase subunit alpha, mitochondrial [K02132]
- ATP5F1B (101346922): ATP synthase subunit beta, mitochondrial [K02133; EC 7.1.2.2]
- ATP5F1C (101354520): ATP synthase subunit gamma, mitochondrial isoform X1 [K02136]
- ATP5F1D (101354265): ATP synthase subunit delta, mitochondrial [K02134]
- ATP5F1E (111822811): ATP synthase subunit epsilon, mitochondrial [K02135]
- ATP5PB (101353320): ATP synthase F(0) complex subunit B1, mitochondrial [K02127]
- ATP5MC1 (101361354): ATP synthase F(0) complex subunit C1, mitochondrial isoform X2 [K02128]
- ATP5MC3 (101359449): ATP synthase F(0) complex subunit C3, mitochondrial [K02128]
- ATP5MC2 (101356865): ATP synthase F(0) complex subunit C2, mitochondrial [K02128]
- ATP5PD (101355087): ATP synthase subunit d, mitochondrial [K02138]
- ATP5PO (101340662): ATP synthase subunit O, mitochondrial isoform X2 [K02137]
- ATP5PF (101359345): ATP synthase-coupling factor 6, mitochondrial [K02131]
- HSD17B10 (101360197): 3-hydroxyacyl-CoA dehydrogenase type-2 [K08683; EC 1.1.1.35, 1.1.1.178]
- PPID (101361956): peptidyl-prolyl cis-trans isomerase D isoform X1 [K05864; EC 5.2.1.8]
- VDAC1 (101351096): voltage-dependent anion-selective channel protein 1 [K05862]
- VDAC2 (101346677): voltage-dependent anion-selective channel protein 2 [K15040]
- VDAC3 (101351954): voltage-dependent anion-selective channel protein 3 isoform X1 [K15041]
- SLC25A6 (101351885): ADP/ATP translocase 3 [K05863]
- SLC25A31 (101350620): ADP/ATP translocase 4 [K05863]
- SLC25A5 (101341492): ADP/ATP translocase 2 [K05863]
- SLC25A4 (101354695): ADP/ATP translocase 1 [K05863]
- PPIF (101361632): peptidyl-prolyl cis-trans isomerase F, mitochondrial [K09565; EC 5.2.1.8]
- LPL (101345905): lipoprotein lipase [K01059; EC 3.1.1.34]
- APOE (101354723): apolipoprotein E [K04524]
- LRP1 (101342764): prolow-density lipoprotein receptor-related protein 1 [K04550]
- FAS (101346704): tumor necrosis factor receptor superfamily member 6 isoform X1 [K04390]
- TNFRSF1A (101341867): tumor necrosis factor receptor superfamily member 1A [K03158]
- FADD (101352734): FAS-associated death domain protein [K02373]
- CASP8 (101344302): caspase-8 isoform X1 [K04398; EC 3.4.22.61]
- BID (101356396): BH3-interacting domain death agonist [K04726]
- CALM2 (101347126): calmodulin-2 isoform X2 [K02183]
- CALML6 (101361121): LOW QUALITY PROTEIN: calmodulin-like protein 6 [K02183]
- 101358846: LOW QUALITY PROTEIN: calmodulin-like protein 3 [K02183]
- CALM3 (101346240): calmodulin-3 [K02183]
- CALM1 (101358487): calmodulin [K02183]
- CALML4 (101346473): calmodulin-like protein 4 [K02183]
- 101359111: calmodulin-like [K02183]
- PPP3CB (101353424): serine/threonine-protein phosphatase 2B catalytic subunit beta isoform isoform X2 [K04348; EC 3.1.3.16]
- PPP3CA (101357894): serine/threonine-protein phosphatase 2B catalytic subunit alpha isoform isoform X1 [K04348; EC 3.1.3.16]
- PPP3CC (101347440): serine/threonine-protein phosphatase 2B catalytic subunit gamma isoform [K04348; EC 3.1.3.16]
- PPP3R1 (101343394): calcineurin subunit B type 1 isoform X2 [K06268]
- PPP3R2 (101355330): calcineurin subunit B type 2 [K06268]
- BAD (101352047): Bcl-2-antagonist of cell death [K02158]
- 101355182: LOW QUALITY PROTEIN: cytochrome c, testis-specific-like [K08738]
- 101354940: LOW QUALITY PROTEIN: cytochrome c-like [K08738]
- 101340375: cytochrome c [K08738]
- 101351271: cytochrome c-like [K08738]
- APAF1 (101349393): apoptotic protease-activating factor 1 isoform X1 [K02084]
- CASP9 (101355103): caspase 9 [K04399; EC 3.4.22.62]
- CASP3 (101354307): caspase-3 isoform X1 [K02187; EC 3.4.22.56]
- CHRM1 (101360696): muscarinic acetylcholine receptor M1 [K04129]
- CHRM3 (101349109): muscarinic acetylcholine receptor M3 [K04131]
- CHRM5 (101361367): muscarinic acetylcholine receptor M5 [K04133]
- GRM5 (101340926): metabotropic glutamate receptor 5 [K04604]
- 101347192: guanine nucleotide-binding protein G(q) subunit alpha [K04634]
- PLCB1 (101352296): 1-phosphatidylinositol 4,5-bisphosphate phosphodiesterase beta-1 isoform X1 [K05858; EC 3.1.4.11]
- PLCB2 (101349967): 1-phosphatidylinositol 4,5-bisphosphate phosphodiesterase beta-2 isoform X1 [K05858; EC 3.1.4.11]
- PLCB3 (101344242): 1-phosphatidylinositol 4,5-bisphosphate phosphodiesterase beta-3 [K05858; EC 3.1.4.11]
- PLCB4 (101361375): 1-phosphatidylinositol 4,5-bisphosphate phosphodiesterase beta-4 [K05858; EC 3.1.4.11]
- GRIN1 (101349517): glutamate receptor ionotropic, NMDA 1 isoform X1 [K05208]
- GRIN2A (101353799): glutamate receptor ionotropic, NMDA 2A isoform X1 [K05209]
- GRIN2B (101340402): glutamate receptor ionotropic, NMDA 2B [K05210]
- GRIN2C (101355341): glutamate receptor ionotropic, NMDA 2C [K05211]
- GRIN2D (101358510): glutamate receptor ionotropic, NMDA 2D [K05212]
- CACNA1C (101360945): voltage-dependent L-type calcium channel subunit alpha-1C isoform X1 [K04850]
- CACNA1D (101357085): voltage-dependent L-type calcium channel subunit alpha-1D isoform X1 [K04851]
- CACNA1F (101340818): voltage-dependent L-type calcium channel subunit alpha-1F isoform X1 [K04853]
- CACNA1S (101343945): voltage-dependent L-type calcium channel subunit alpha-1S [K04857]
- 101347897: neuronal acetylcholine receptor subunit alpha-7 [K04809]
- MAPK3 (101340589): mitogen-activated protein kinase 1/3 [K04371; EC 2.7.11.24]
- MAPK1 (101358526): mitogen-activated protein kinase 1/3 [K04371; EC 2.7.11.24]
- RYR3 (101347686): ryanodine receptor 3 [K04963]
- ITPR1 (101346534): inositol 1,4,5-trisphosphate receptor type 1 [K04958]
- ITPR2 (101356404): inositol 1,4,5-trisphosphate receptor type 2 [K04959]
- ITPR3 (101354392): inositol 1,4,5-trisphosphate receptor type 3 [K04960]
- ATP2A2 (101354431): sarcoplasmic/endoplasmic reticulum calcium ATPase 2 [K05853; EC 7.2.2.10]
- ATP2A3 (101353652): sarcoplasmic/endoplasmic reticulum calcium ATPase 3 isoform X2 [K05853; EC 7.2.2.10]
- ATP2A1 (101358002): sarcoplasmic/endoplasmic reticulum calcium ATPase 1 isoform X1 [K05853; EC 7.2.2.10]
- ATF6 (101353266): cyclic AMP-dependent transcription factor ATF-6 alpha isoform X1 [K09054]
- XBP1 (101354466): LOW QUALITY PROTEIN: X-box-binding protein 1 [K09027]
- DDIT3 (101361189): DNA damage-inducible transcript 3 protein isoform X1 [K04452]
- ERN1 (101352446): serine/threonine-protein kinase/endoribonuclease IRE1 [K08852; EC 2.7.11.1, 3.1.26.-]
- EIF2AK3 (101342812): eukaryotic translation initiation factor 2-alpha kinase 3 isoform X1 [K08860; EC 2.7.11.1]
- TRAF2 (101354911): TNF receptor-associated factor 2 [K03173; EC 2.3.2.27]
- MAP3K5 (101346612): mitogen-activated protein kinase kinase kinase 5 isoform X1 [K04426; EC 2.7.11.25]
- MAP2K7 (101346746): mitogen-activated protein kinase kinase 7 [K04431; EC 2.7.12.2]
- MAPK10 (101351734): mitogen-activated protein kinase 8/9/10 (c-Jun N-terminal kinase) [K04440; EC 2.7.11.24]
- MAPK9 (101351967): mitogen-activated protein kinase 8/9/10 (c-Jun N-terminal kinase) [K04440; EC 2.7.11.24]
- MAPK8 (101343546): mitogen-activated protein kinase 8/9/10 (c-Jun N-terminal kinase) [K04440; EC 2.7.11.24]
- EIF2S1 (101356436): eukaryotic translation initiation factor 2 subunit 1 [K03237]
- ATF4 (101345357): cyclic AMP-dependent transcription factor ATF-4 [K04374]
- PSMA6 (101355611): proteasome subunit alpha type-6 isoform X1 [K02730; EC 3.4.25.1]
- PSMA2 (101355548): proteasome subunit alpha type-2 [K02726; EC 3.4.25.1]
- PSMA4 (101356505): proteasome subunit alpha type-4 [K02728; EC 3.4.25.1]
- PSMA7 (101347133): proteasome subunit alpha type-7 [K02731; EC 3.4.25.1]
- PSMA8 (101354620): proteasome subunit alpha type-7-like isoform X1 [K02731; EC 3.4.25.1]
- PSMA5 (101347799): proteasome subunit alpha type-5 [K02729; EC 3.4.25.1]
- PSMA1 (101352422): proteasome subunit alpha type-1 [K02725; EC 3.4.25.1]
- PSMA3 (101340422): proteasome subunit alpha type-3 [K02727; EC 3.4.25.1]
- PSMB6 (101343598): proteasome subunit beta type-6 [K02738; EC 3.4.25.1]
- PSMB7 (101359620): proteasome subunit beta type-7 [K02739; EC 3.4.25.1]
- PSMB3 (101348858): proteasome subunit beta type-3 isoform X1 [K02735; EC 3.4.25.1]
- PSMB2 (101346461): proteasome subunit beta type-2 [K02734; EC 3.4.25.1]
- PSMB5 (101343830): proteasome subunit beta type-5 [K02737; EC 3.4.25.1]
- PSMB1 (101359762): proteasome subunit beta type-1 [K02732; EC 3.4.25.1]
- PSMB4 (101343402): proteasome subunit beta type-4 [K02736; EC 3.4.25.1]
- PSMC2 (101360911): 26S proteasome regulatory subunit 7 [K03061]
- PSMC1 (101341654): 26S proteasome regulatory subunit 4 [K03062]
- PSMC4 (101356704): 26S proteasome regulatory subunit 6B [K03063]
- PSMC6 (101354396): 26S proteasome regulatory subunit 10B [K03064]
- PSMC3 (101353268): 26S proteasome regulatory subunit 6A [K03065]
- PSMC5 (101353736): 26S proteasome regulatory subunit 8 [K03066]
- PSMD2 (101358856): 26S proteasome non-ATPase regulatory subunit 2 [K03028]
- PSMD1 (101355826): 26S proteasome non-ATPase regulatory subunit 1 isoform X3 [K03032]
- PSMD3 (101359024): 26S proteasome non-ATPase regulatory subunit 3 [K03033]
- PSMD9 (101355804): 26S proteasome non-ATPase regulatory subunit 9 [K06693]
- PSMD12 (101349534): 26S proteasome non-ATPase regulatory subunit 12 [K03035]
- PSMD11 (101345656): 26S proteasome non-ATPase regulatory subunit 11 [K03036]
- PSMD6 (101344747): 26S proteasome non-ATPase regulatory subunit 6 [K03037]
- PSMD7 (101351436): 26S proteasome non-ATPase regulatory subunit 7 [K03038]
- PSMD13 (101340678): 26S proteasome non-ATPase regulatory subunit 13 [K03039]
- PSMD4 (101345005): 26S proteasome non-ATPase regulatory subunit 4 [K03029]
- PSMD14 (101346477): 26S proteasome non-ATPase regulatory subunit 14 [K03030]
- PSMD8 (101355652): 26S proteasome non-ATPase regulatory subunit 8 [K03031]
- ADRM1 (101346449): proteasomal ubiquitin receptor ADRM1 isoform X1 [K06691]
- SEM1 (101359313): 26S proteasome complex subunit SEM1 [K10881]
- 101352646: LOW QUALITY PROTEIN: caspase-12 [K04741; EC 3.4.22.-]
- NOS1 (101342004): nitric oxide synthase, brain [K13240; EC 1.14.13.39]
- CAPN1 (101341766): calpain-1 catalytic subunit [K01367; EC 3.4.22.52]
- CAPN2 (101341399): calpain-2 catalytic subunit [K03853; EC 3.4.22.53]
- CDK5R1 (101346082): cyclin-dependent kinase 5 activator 1 [K11716]
- SLC39A3 (101347344): zinc transporter ZIP3 [K14709]
- SLC39A1 (101344754): zinc transporter ZIP1 [K14709]
- SLC39A2 (101355574): zinc transporter ZIP2 [K14709]
- SLC39A4 (101351894): zinc transporter ZIP4 [K14710]
- SLC39A5 (101351072): zinc transporter ZIP5 [K14711]
- SLC39A6 (101342015): zinc transporter ZIP6 [K14712]
- SLC39A7 (101349343): zinc transporter SLC39A7 [K14713]
- SLC39A8 (101351603): zinc transporter ZIP8 [K14714]
- SLC39A9 (101361322): zinc transporter ZIP9 isoform X1 [K14715]
- SLC39A10 (101356219): zinc transporter ZIP10 isoform X1 [K14716]
- SLC39A11 (101359446): zinc transporter ZIP11 [K14717]
- SLC39A12 (101349709): zinc transporter ZIP12 isoform X1 [K14718]
- SLC39A13 (101352827): zinc transporter ZIP13 isoform X1 [K14719]
- SLC39A14 (101360340): zinc transporter ZIP14 [K14720]
- SLC11A2 (101340601): natural resistance-associated macrophage protein 2 isoform X1 [K21398]
- CDK5 (101357699): cyclin-dependent-like kinase 5 isoform X1 [K02090; EC 2.7.11.22]
- GSK3B (101349186): glycogen synthase kinase 3 beta [K03083; EC 2.7.11.26]
- CASP7 (101346298): caspase-7 isoform X1 [K04397; EC 3.4.22.60]
- DKK1 (101351819): dickkopf-related protein 1 [K02165]
- DKK2 (101343707): dickkopf-related protein 2 [K02165]
- DKK4 (101343886): dickkopf-related protein 4 [K02165]
- WNT1 (101352160): proto-oncogene Wnt-1 [K03209]
- WNT2 (101344186): protein Wnt-2 [K00182]
- WNT2B (101351340): protein Wnt-2b [K00182]
- WNT3A (101345396): protein Wnt-3a [K00312]
- WNT3 (101341899): proto-oncogene Wnt-3 [K00312]
- WNT4 (101361433): LOW QUALITY PROTEIN: protein Wnt-4 [K00408]
- WNT5A (101358885): protein Wnt-5a isoform X2 [K00444]
- WNT5B (101359902): protein Wnt-5b [K00444]
- WNT6 (101341737): LOW QUALITY PROTEIN: protein Wnt-6 [K00445]
- WNT7A (101341781): protein Wnt-7a [K00572]
- WNT7B (101348949): protein Wnt-7b [K00572]
- WNT8B (101342296): protein Wnt-8b [K00714]
- WNT8A (101342423): protein Wnt-8a [K00714]
- WNT9A (101360002): protein Wnt-9a [K01064]
- WNT9B (101342156): protein Wnt-9b [K01064]
- WNT10A (101347671): protein Wnt-10a [K01357]
- WNT10B (101351717): protein Wnt-10b [K01357]
- WNT11 (101340313): protein Wnt-11 [K01384]
- WNT16 (101359317): protein Wnt-16 [K01558]
- FZD1 (101348994): frizzled-1 [K02432]
- FZD7 (101347003): frizzled-7 [K02432]
- FZD2 (101347661): frizzled-2 [K02235]
- FZD3 (101357820): frizzled-3 [K02329]
- FZD4 (101359840): frizzled-4 [K02354]
- FZD8 (101361647): frizzled-8 [K02375]
- FZD5 (101358150): frizzled-5 [K02375]
- FZD6 (101348322): frizzled-6 [K02376]
- FZD10 (101356576): frizzled-10 [K02842]
- FZD9 (101360249): frizzled-9 [K02842]
- LRP5 (101355288): low-density lipoprotein receptor-related protein 5 [K03068]
- LRP6 (101358700): low-density lipoprotein receptor-related protein 6 isoform X2 [K03068]
- CSNK1E (101361763): casein kinase I isoform X2 [K08960; EC 2.7.11.1]
- DVL3 (101362049): segment polarity protein dishevelled homolog DVL-3 [K02353]
- DVL2 (101360142): segment polarity protein dishevelled homolog DVL-2 [K02353]
- DVL1 (101353682): segment polarity protein dishevelled homolog DVL-1 isoform X1 [K02353]
- FRAT1 (101352077): proto-oncogene FRAT1 [K03069]
- FRAT2 (101352330): GSK-3-binding protein FRAT2 [K03096]
- CSNK2A1 (101350263): casein kinase II subunit alpha [K03097; EC 2.7.11.1]
- CSNK2A2 (101349005): casein kinase II subunit alpha [K03097; EC 2.7.11.1]
- CSNK2B (101345345): casein kinase II subunit beta [K03115]
- AXIN1 (101346985): axin 1 [K02157]
- AXIN2 (101347495): axin 2 [K04385]
- APC2 (101346660): adenomatosis polyposis coli protein [K02085]
- APC (101341158): adenomatosis polyposis coli protein [K02085]
- CTNNB1 (101351897): catenin beta 1 [K02105]
- CSNK1A1 (101341353): casein kinase I isoform X1 [K08957; EC 2.7.11.1]
- KIF5C (101348254): kinesin heavy chain isoform X1 [K10396; EC 5.6.1.3]
- KIF5A (101359636): kinesin heavy chain isoform X1 [K10396; EC 5.6.1.3]
- KIF5B (101345488): kinesin-1 heavy chain isoform X1 [K10396; EC 5.6.1.3]
- KLC1 (101357555): kinesin light chain 1 isoform X3 [K10407]
- KLC3 (101353832): kinesin light chain 3 isoform X1 [K10407]
- KLC2 (101355466): kinesin light chain 2 [K10407]
- KLC4 (101357978): kinesin light chain 4 [K10407]
- 101350966: tubulin alpha-4A chain [K07374]
- TUBA1A (101354297): tubulin alpha-1A chain isoform X2 [K07374]
- TUBA8 (101341590): tubulin alpha-8 chain [K07374]
- TUBAL3 (101359819): LOW QUALITY PROTEIN: tubulin alpha chain-like 3 [K07374]
- 101343251: tubulin alpha-1D chain-like [K07374]
- 101354547: tubulin alpha-1C chain [K07374]
- 101354885: tubulin alpha-1A chain-like [K07374]
- 101353946: tubulin alpha-3 chain-like [K07374]
- 101354459: tubulin alpha-3 chain [K07374]
- TUBB1 (101361577): tubulin beta-1 chain [K07375]
- TUBB4A (101352976): tubulin beta-4A chain [K07375]
- 101362075: tubulin beta-2B chain [K07375]
- 101340765: tubulin beta-2A chain [K07375]
- TUBB (101341456): tubulin beta chain [K07375]
- TUBB4B (101347734): tubulin beta-4B chain [K07375]
- 101351152: tubulin beta-3 chain [K07375]
- TUBB6 (101346852): tubulin beta-6 chain [K07375]
- AGER (101354153): advanced glycosylation end product-specific receptor isoform X1 [K19722]
- HRAS (101342804): GTPase HRas isoform X2 [K02833]
- KRAS (101347525): GTPase KRas isoform X3 [K07827]
- NRAS (101344230): GTPase NRas isoform X1 [K07828]
- ARAF (101351589): A-Raf proto-oncogene serine/threonine-protein kinase [K08845; EC 2.7.11.1]
- BRAF (101353421): B-Raf proto-oncogene serine/threonine-protein kinase [K04365; EC 2.7.11.1]
- RAF1 (101357840): RAF proto-oncogene serine/threonine-protein kinase [K04366; EC 2.7.11.1]
- MAP2K1 (101343332): mitogen-activated protein kinase kinase 1 [K04368; EC 2.7.12.2]
- MAP2K2 (101341078): mitogen-activated protein kinase kinase 2 [K04369; EC 2.7.12.2]
- CYBB (101344219): cytochrome b-245 heavy chain isoform X1 [K21421; EC 1.-.-.-]
- NOX4 (101356942): NADPH oxidase 4 isoform X1 [K21423; EC 1.6.3.-]
- RELA (101361706): transcription factor p65 [K04735]
- NFKB1 (101351866): nuclear factor NF-kappa-B p105 subunit isoform X1 [K02580]
- NOS2 (101356579): nitric oxide synthase, inducible [K13241; EC 1.14.13.39]
- PTGS2 (101345018): prostaglandin G/H synthase 2 [K11987; EC 1.14.99.1]
- TNF (101342656): tumor necrosis factor [K03156]
- IL6 (101351590): interleukin-6 [K05405]
- IL1A (101359155): interleukin-1 alpha isoform X1 [K04383]
- IL1B (101359415): interleukin-1 beta [K04519]
- CSF1 (101357438): macrophage colony-stimulating factor 1 isoform X3 [K05453]
- SNCA (101356514): alpha-synuclein [K04528]
- EIF2AK2 (101359071): interferon-induced, double-stranded RNA-activated protein kinase isoform X2 [K16195; EC 2.7.11.1]
- CHUK (101341290): inhibitor of nuclear factor kappa-B kinase subunit alpha isoform X1 [K04467; EC 2.7.11.10]
- IKBKB (101351256): inhibitor of nuclear factor kappa-B kinase subunit beta isoform X1 [K07209; EC 2.7.11.10]
- IKBKG (101347574): NF-kappa-B essential modulator isoform X1 [K07210]
- INS (101346705): insulin [K04526]
- INSR (101360415): insulin receptor [K04527; EC 2.7.10.1]
- IRS1 (101356151): insulin receptor substrate 1 [K16172]
- IRS2 (101345051): insulin receptor substrate 2 [K07187]
- 101362072: insulin receptor substrate 1-like [K17445]
- IRS4 (101350401): insulin receptor substrate 4 isoform X1 [K17446]
- PIK3R3 (101351035): phosphatidylinositol 3-kinase regulatory subunit gamma [K02649]
- PIK3R2 (101343804): phosphatidylinositol 3-kinase regulatory subunit beta [K02649]
- PIK3R1 (101347746): phosphatidylinositol 3-kinase regulatory subunit alpha isoform X1 [K02649]
- PIK3CB (101358678): phosphatidylinositol 4,5-bisphosphate 3-kinase catalytic subunit beta isoform isoform X1 [K00922; EC 2.7.1.153]
- PIK3CA (101346849): phosphatidylinositol 4,5-bisphosphate 3-kinase catalytic subunit alpha isoform isoform X1 [K00922; EC 2.7.1.153]
- PIK3CD (101359658): phosphatidylinositol 4,5-bisphosphate 3-kinase catalytic subunit delta isoform isoform X2 [K00922; EC 2.7.1.153]
- AKT1 (101360493): RAC serine/threonine-protein kinase [K04456; EC 2.7.11.1]
- AKT2 (101356099): RAC serine/threonine-protein kinase [K04456; EC 2.7.11.1]
- AKT3 (101350197): RAC serine/threonine-protein kinase [K04456; EC 2.7.11.1]
- MTOR (101343808): serine/threonine-protein kinase mTOR [K07203; EC 2.7.11.1]
- ULK1 (101357581): serine/threonine-protein kinase ULK1 [K21357; EC 2.7.11.1]
- ULK2 (101345383): serine/threonine-protein kinase ULK2 isoform X1 [K08269; EC 2.7.11.1]
- ATG101 (101346865): autophagy-related protein 101 [K19730]
- ATG13 (101346435): autophagy-related protein 13 isoform X1 [K08331]
- RB1CC1 (101351891): RB1-inducible coiled-coil protein 1 isoform X1 [K17589]
- AMBRA1 (101345407): activating molecule in BECN1-regulated autophagy protein 1 isoform X2 [K17985]
- BECN1 (101359690): beclin-1 isoform X1 [K08334]
- BECN2 (101349952): LOW QUALITY PROTEIN: beclin-2 [K08334]
- PIK3R4 (101345725): phosphoinositide 3-kinase regulatory subunit 4 isoform X1 [K08333; EC 2.7.11.1]
- ATG14 (101359341): beclin 1-associated autophagy-related key regulator [K17889]
- NRBF2 (101341374): nuclear receptor-binding factor 2 [K21246]
- PIK3C3 (101345298): phosphatidylinositol 3-kinase catalytic subunit type 3 [K00914; EC 2.7.1.137]
- ATG2B (101355263): autophagy-related protein 2 homolog B [K17906]
- ATG2A (101345997): autophagy-related protein 2 homolog A [K17906]
- WIPI2 (101359379): WD repeat domain phosphoinositide-interacting protein 2 isoform X2 [K17908]
- WIPI1 (101345874): WD repeat domain phosphoinositide-interacting protein 1 isoform X1 [K17908]

Compounds on the reference map, across all species:
Hydrogen peroxide; Zinc cation; Copper; Calcium cation; Nitric oxide; Superoxide; D-myo-Inositol 1,4,5-trisphosphate; Hg; 1-Phosphatidyl-1D-myo-inositol 3-phosphate; Phosphatidylinositol-3,4,5-trisphosphate; Fe2+; Amyloid beta protein 40; Amyloid beta protein 42; Peroxynitrite; Manganese(2+); [Protein]-N(epsilon)-(carboxymethyl)lysine; [Protein]-N(epsilon)-(carboxyethyl)lysine; [Protein]-pyrraline; [Protein]-pentosidine

Name of this pathway: Alzheimer disease - Trichechus manatus latirostris (Florida manatee)
KEGG pathway tmu05010
Class: Human Diseases > Neurodegenerative disease

Alzheimer disease (AD) is a chronic disorder that slowly destroys neurons and causes serious cognitive disability. AD is associated with senile plaques and neurofibrillary tangles (NFTs). Amyloid-beta (Abeta), a major component of senile plaques, has various pathological effects on cell and organelle function. To date genetic studies have revealed four genes that may be linked to autosomal dominant or familial early onset AD (FAD). These four genes include: amyloid precursor protein (APP), presenilin 1 (PS1), presenilin 2 (PS2) and apolipoprotein E (ApoE). All mutations associated with APP and PS proteins can lead to an increase in the production of Abeta peptides, specfically the more amyloidogenic form, Abeta42. It was proposed that Abeta form Ca2+ permeable pores and bind to and modulate multiple synaptic proteins, including NMDAR, mGluR5 and VGCC, leading to the overfilling of neurons with calcium ions. Consequently, cellular Ca2+ disruptions will lead to neuronal apoptosis, autophagy deficits, mitochondrial abnormality, defective neurotransmission, impaired synaptic plasticity and neurodegeneration in AD. FAD-linked PS1 mutation downregulates the unfolded protein response and leads to vulnerability to ER stress.

Related pathways:
- Oxidative phosphorylation; Proteasome; Calcium signaling pathway; Autophagy - animal; Protein processing in endoplasmic reticulum; Apoptosis; Wnt signaling pathway; Insulin signaling pathway; AGE-RAGE signaling pathway in diabetic complications
